Organism: Vibrio cincinnatiensis DSM 19608. Proteins placed by automatic annotation (unreviewed entries).

Sub-pathway: S-adenosyl-L-methionine from L-methionine
Step 1 of 1: methionine adenosyltransferase (EC 2.5.1.6). Genes: metK (SAMN02745782_02168, A0A1T4QK93)
  L-methionine + ATP + H2O = S-adenosyl-L-methionine + phosphate + diphosphate [RHEA:21080]

Pathway: S-adenosyl-L-methionine biosynthesis (amino-acid biosynthesis) in Vibrio cincinnatiensis DSM 19608.
